Pathway: Lipoic acid metabolism - Dactylosporangium aurantiacum
KEGG pathway daur00785
Organism: Dactylosporangium aurantiacum (Prokaryotes > Bacteria > Actinomycetota > Dactylosporangium)
The steps and any description are KEGG's general ones. This genome's genes are matched to them by orthology.
Class: Metabolism > Metabolism of cofactors and vitamins

Pyruvate oxidation, pyruvate => acetyl-CoA (module M00307, complete in this genome):
1. Pyruvate + Thiamin diphosphate => 2-(alpha-Hydroxyethyl)thiamine diphosphate. Pyruvate + Thiamin diphosphate <=> 2-(alpha-Hydroxyethyl)thiamine diphosphate + CO2 (R00014, EC 1.2.4.1). Catalysed by pyruvate dehydrogenase E1 component subunit alpha: pdhA (Daura_21480); pyruvate dehydrogenase E1 component subunit beta: Daura_21475; pyruvate dehydrogenase E1 component: aceE (Daura_43615).
2. 2-(alpha-Hydroxyethyl)thiamine diphosphate + Enzyme N6-(lipoyl)lysine <=> [Dihydrolipoyllysine-residue acetyltransferase] S-acetyldihydrolipoyllysine + Thiamin diphosphate (R03270, EC 1.2.4.1). Catalysed by pyruvate dehydrogenase E1 component subunit alpha: pdhA; pyruvate dehydrogenase E1 component subunit beta: Daura_21475; pyruvate dehydrogenase E1 component: aceE.
3. [Dihydrolipoyllysine-residue acetyltransferase] S-acetyldihydrolipoyllysine => Acetyl-CoA + Enzyme N6-(dihydrolipoyl)lysine. Acetyl-CoA + Enzyme N6-(dihydrolipoyl)lysine <=> CoA + [Dihydrolipoyllysine-residue acetyltransferase] S-acetyldihydrolipoyllysine (R02569, EC 2.3.1.12). Catalysed by pyruvate dehydrogenase E2 component (dihydrolipoyllysine-residue acetyltransferase): sucB (Daura_43320).
Alternative to steps 1-3: Pyruvate => Acetyl-CoA. Pyruvate + CoA + NAD+ <=> Acetyl-CoA + CO2 + NADH + H+ (R00209, EC 1.2.1.104). Catalysed by pyruvate dehydrogenase E1 component subunit alpha: pdhA; pyruvate dehydrogenase E1 component subunit beta: Daura_21475; pyruvate dehydrogenase E1 component: aceE; dihydrolipoyl dehydrogenase: lpdA (Daura_42905), lpdA (Daura_43315); pyruvate dehydrogenase E2 component (dihydrolipoyllysine-residue acetyltransferase): sucB.
4. Enzyme N6-(dihydrolipoyl)lysine <=> Enzyme N6-(lipoyl)lysine. Enzyme N6-(dihydrolipoyl)lysine + NAD+ <=> Enzyme N6-(lipoyl)lysine + NADH + H+ (R07618, EC 1.8.1.4). Catalysed by dihydrolipoyl dehydrogenase: lpdA.

Lipoic acid biosynthesis, plants and bacteria, octanoyl-ACP => dihydrolipoyl-E2/H (module M00881, complete in this genome):
1. Octanoyl-[acp] => [Lipoyl-carrier protein E2]-N6-octanoyl-L-lysine. Octanoyl-[acp] + Lipoyl-carrier protein E2 <=> [Lipoyl-carrier protein E2]-N6-octanoyl-L-lysine + Acyl-carrier protein (R12427, EC 2.3.1.181). Catalysed by lipoyl(octanoyl) transferase: lipB (Daura_43335).
2. [Lipoyl-carrier protein E2]-N6-octanoyl-L-lysine => Enzyme N6-(dihydrolipoyl)lysine. [Lipoyl-carrier protein E2]-N6-octanoyl-L-lysine + [Fe-S] cluster scaffold protein carrying a [4Fe-4S]2+ cluster + 2 S-Adenosyl-L-methionine + 2 Reduced [2Fe-2S] ferredoxin + 8 H+ <=> Enzyme N6-(dihydrolipoyl)lysine + [Fe-S] cluster scaffold protein + 2 Hydrogen sulfide + 4 Fe2+ + 2 L-Methionine + 2 5'-Deoxyadenosine + 2 Oxidized [2Fe-2S] ferredoxin (R12423, EC 2.8.1.8). Catalysed by lipoyl synthase: lipA (Daura_43345).
3. From the substrate of step 1: Octanoyl-[acp] => [Glycine cleavage system H]-N6-octanoyl-L-lysine. Octanoyl-[acp] + Glycine cleavage system H <=> [Glycine cleavage system H]-N6-octanoyl-L-lysine + Acyl-carrier protein (R12428, EC 2.3.1.181). Catalysed by lipoyl(octanoyl) transferase: lipB.
4. [Glycine cleavage system H]-N6-octanoyl-L-lysine => Dihydrolipoylprotein. [Glycine cleavage system H]-N6-octanoyl-L-lysine + [Fe-S] cluster scaffold protein carrying a [4Fe-4S]2+ cluster + 2 S-Adenosyl-L-methionine + 2 Reduced [2Fe-2S] ferredoxin + 8 H+ <=> Dihydrolipoylprotein + [Fe-S] cluster scaffold protein + 2 Hydrogen sulfide + 4 Fe2+ + 2 L-Methionine + 2 5'-Deoxyadenosine + 2 Oxidized [2Fe-2S] ferredoxin (R12424, EC 2.8.1.8). Catalysed by lipoyl synthase: lipA.

Glycine cleavage system (module M00621, complete in this genome):
1. Glycine + Lipoylprotein <=> [Protein]-S8-aminomethyldihydrolipoyllysine + CO2 (R03425, EC 1.4.4.2). Catalysed by glycine cleavage system P protein (glycine dehydrogenase): gcvP (Daura_26795).
2. [Protein]-S8-aminomethyldihydrolipoyllysine + Tetrahydrofolate <=> Dihydrolipoylprotein + 5,10-Methylenetetrahydrofolate + Ammonia (R04125, EC 2.1.2.10). Catalysed by glycine cleavage system T protein (aminomethyltransferase): gcvT (Daura_43300).
3. Dihydrolipoylprotein <=> Lipoylprotein. Dihydrolipoylprotein + NAD+ <=> Lipoylprotein + NADH + H+ (R03815, EC 1.8.1.4). Catalysed by dihydrolipoyl dehydrogenase: lpdA.
4. From the substrate of step 2: Glycine + Tetrahydrofolate => Ammonia + 5,10-Methylenetetrahydrofolate. Glycine + Tetrahydrofolate + NAD+ <=> 5,10-Methylenetetrahydrofolate + Ammonia + CO2 + NADH + H+ (R01221, EC 1.4.1.27). Catalysed by glycine cleavage system P protein (glycine dehydrogenase): gcvP; dihydrolipoyl dehydrogenase: lpdA; glycine cleavage system T protein (aminomethyltransferase): gcvT; glycine cleavage system H protein: gcvH (Daura_35865).

Further reactions:
Links Enzyme N6-(dihydrolipoyl)lysine + 2-Methylpropanoyl-CoA and [Dihydrolipoyllysine-residue (2-methylpropanoyl)transferase] S-(2-methylpropanoyl)dihydrolipoyllysine. 2-Methylpropanoyl-CoA + Enzyme N6-(dihydrolipoyl)lysine <=> CoA + [Dihydrolipoyllysine-residue (2-methylpropanoyl)transferase] S-(2-methylpropanoyl)dihydrolipoyllysine (R02662, EC 2.3.1.168). Catalysed by 2-oxoisovalerate dehydrogenase E2 component (dihydrolipoyl transacylase): Daura_00520, Daura_28325, Daura_38135.
Links Enzyme N6-(dihydrolipoyl)lysine + (S)-2-Methylbutanoyl-CoA and [Dihydrolipoyllysine-residue (2-methylpropanoyl)transferase] S-(2-methylbutanoyl)dihydrolipoyllysine. (S)-2-Methylbutanoyl-CoA + Enzyme N6-(dihydrolipoyl)lysine <=> CoA + [Dihydrolipoyllysine-residue (2-methylpropanoyl)transferase] S-(2-methylbutanoyl)dihydrolipoyllysine (R03174, EC 2.3.1.168). Catalysed by 2-oxoisovalerate dehydrogenase E2 component (dihydrolipoyl transacylase): Daura_00520, Daura_28325, Daura_38135.
Links Enzyme N6-(dihydrolipoyl)lysine + 3-Methylbutanoyl-CoA and [Dihydrolipoyllysine-residue (2-methylpropanoyl)transferase] S-(3-methylbutanoyl)dihydrolipoyllysine. 3-Methylbutanoyl-CoA + Enzyme N6-(dihydrolipoyl)lysine <=> CoA + [Dihydrolipoyllysine-residue (2-methylpropanoyl)transferase] S-(3-methylbutanoyl)dihydrolipoyllysine (R04097, EC 2.3.1.168). Catalysed by 2-oxoisovalerate dehydrogenase E2 component (dihydrolipoyl transacylase): Daura_00520, Daura_28325, Daura_38135.
2-Oxoglutarate + Thiamin diphosphate => 3-Carboxy-1-hydroxypropyl-ThPP. 2-Oxoglutarate + Thiamin diphosphate <=> 3-Carboxy-1-hydroxypropyl-ThPP + CO2 (R00621, EC 1.2.4.2). Catalysed by multifunctional 2-oxoglutarate metabolism enzyme: Daura_05350.
3-Carboxy-1-hydroxypropyl-ThPP + Enzyme N6-(lipoyl)lysine <=> [Dihydrolipoyllysine-residue succinyltransferase] S-succinyldihydrolipoyllysine + Thiamin diphosphate (R03316, EC 1.2.4.2). Catalysed by multifunctional 2-oxoglutarate metabolism enzyme: Daura_05350.
Links Thiamin diphosphate + 3-Methyl-2-oxobutanoic acid and 2-Methyl-1-hydroxypropyl-ThPP. 3-Methyl-2-oxobutanoic acid + Thiamin diphosphate <=> 2-Methyl-1-hydroxypropyl-ThPP + CO2 (R07599, EC 1.2.4.4). Catalysed by 2-oxoisovalerate dehydrogenase E1 component subunit alpha: pdhA (Daura_00530), pdhA (Daura_28335), pdhA (Daura_38145); 2-oxoisovalerate dehydrogenase E1 component subunit beta: Daura_00525, Daura_28330, Daura_38140.
Links 2-Methyl-1-hydroxypropyl-ThPP + Enzyme N6-(lipoyl)lysine and Thiamin diphosphate + [Dihydrolipoyllysine-residue (2-methylpropanoyl)transferase] S-(2-methylpropanoyl)dihydrolipoyllysine. 2-Methyl-1-hydroxypropyl-ThPP + Enzyme N6-(lipoyl)lysine <=> [Dihydrolipoyllysine-residue (2-methylpropanoyl)transferase] S-(2-methylpropanoyl)dihydrolipoyllysine + Thiamin diphosphate (R07600, EC 1.2.4.4). Catalysed by 2-oxoisovalerate dehydrogenase E1 component subunit alpha: pdhA; 2-oxoisovalerate dehydrogenase E1 component subunit beta: Daura_00525, Daura_28330, Daura_38140.
Links Thiamin diphosphate + 4-Methyl-2-oxopentanoate and 3-Methyl-1-hydroxybutyl-ThPP. 4-Methyl-2-oxopentanoate + Thiamin diphosphate <=> 3-Methyl-1-hydroxybutyl-ThPP + CO2 (R07601, EC 1.2.4.4). Catalysed by 2-oxoisovalerate dehydrogenase E1 component subunit alpha: pdhA; 2-oxoisovalerate dehydrogenase E1 component subunit beta: Daura_00525, Daura_28330, Daura_38140.
Links 3-Methyl-1-hydroxybutyl-ThPP + Enzyme N6-(lipoyl)lysine and Thiamin diphosphate + [Dihydrolipoyllysine-residue (2-methylpropanoyl)transferase] S-(3-methylbutanoyl)dihydrolipoyllysine. 3-Methyl-1-hydroxybutyl-ThPP + Enzyme N6-(lipoyl)lysine <=> [Dihydrolipoyllysine-residue (2-methylpropanoyl)transferase] S-(3-methylbutanoyl)dihydrolipoyllysine + Thiamin diphosphate (R07602, EC 1.2.4.4). Catalysed by 2-oxoisovalerate dehydrogenase E1 component subunit alpha: pdhA; 2-oxoisovalerate dehydrogenase E1 component subunit beta: Daura_00525, Daura_28330, Daura_38140.
Links Thiamin diphosphate + (S)-3-Methyl-2-oxopentanoic acid and 2-Methyl-1-hydroxybutyl-ThPP. (S)-3-Methyl-2-oxopentanoic acid + Thiamin diphosphate <=> 2-Methyl-1-hydroxybutyl-ThPP + CO2 (R07603, EC 1.2.4.4). Catalysed by 2-oxoisovalerate dehydrogenase E1 component subunit alpha: pdhA; 2-oxoisovalerate dehydrogenase E1 component subunit beta: Daura_00525, Daura_28330, Daura_38140.
Links 2-Methyl-1-hydroxybutyl-ThPP + Enzyme N6-(lipoyl)lysine and Thiamin diphosphate + [Dihydrolipoyllysine-residue (2-methylpropanoyl)transferase] S-(2-methylbutanoyl)dihydrolipoyllysine. 2-Methyl-1-hydroxybutyl-ThPP + Enzyme N6-(lipoyl)lysine <=> [Dihydrolipoyllysine-residue (2-methylpropanoyl)transferase] S-(2-methylbutanoyl)dihydrolipoyllysine + Thiamin diphosphate (R07604, EC 1.2.4.4). Catalysed by 2-oxoisovalerate dehydrogenase E1 component subunit alpha: pdhA; 2-oxoisovalerate dehydrogenase E1 component subunit beta: Daura_00525, Daura_28330, Daura_38140.
[Dihydrolipoyllysine-residue succinyltransferase] S-glutaryldihydrolipoyllysine => Enzyme N6-(dihydrolipoyl)lysine + Glutaryl-CoA. Glutaryl-CoA + Enzyme N6-(dihydrolipoyl)lysine <=> CoA + [Dihydrolipoyllysine-residue succinyltransferase] S-glutaryldihydrolipoyllysine (R02571, EC 2.3.1.61). Catalysed by 2-oxoglutarate dehydrogenase E2 component (dihydrolipoamide succinyltransferase): Daura_17670.
[Dihydrolipoyllysine-residue succinyltransferase] S-succinyldihydrolipoyllysine => Succinyl-CoA + Enzyme N6-(dihydrolipoyl)lysine. Succinyl-CoA + Enzyme N6-(dihydrolipoyl)lysine <=> CoA + [Dihydrolipoyllysine-residue succinyltransferase] S-succinyldihydrolipoyllysine (R02570, EC 2.3.1.61). Catalysed by 2-oxoglutarate dehydrogenase E2 component (dihydrolipoamide succinyltransferase): Daura_17670; multifunctional 2-oxoglutarate metabolism enzyme: Daura_05350.

Modules complete in this genome:
Glycine cleavage system (M00621)
Pyruvate oxidation, pyruvate => acetyl-CoA (M00307)
Lipoic acid biosynthesis, plants and bacteria, octanoyl-ACP => dihydrolipoyl-E2/H (M00881)
